# Sulfur relay system - Chamaea fasciata (wrentit)
KEGG pathway cfai04122
Organism: Chamaea fasciata (wrentit) (Eukaryotes > Animals > Birds > Passeriformes)
Derived from the reference map by orthology, which does not show that the pathway is active here.
Only part of this genome's gene assignments is listed here.
Class: Genetic Information Processing > Folding, sorting and degradation

Interactions and regulation (reference wiring, genes placed by orthology)
* NFS1 activates TST.
* TST activates MOCS3.
* NFS1 activates MOCS3.
* URM1 activates MOCS3.
* 136288235 [MOCS2B] binds MOCS3 and 136288236 [MOCS2A].

Genes
* TST (136289845): thiosulfate/3-mercaptopyruvate sulfurtransferase [K01011; EC 2.8.1.1, 2.8.1.2]
* 136288235: molybdopterin synthase catalytic subunit [K03635; EC 2.8.1.12]
* NFS1 (136298152): cysteine desulfurase [K04487; EC 2.8.1.7]
* MOCS3 (136298222): adenylyltransferase and sulfurtransferase [K11996; EC 2.7.7.80, 2.8.1.11]
* URM1 (136299452): ubiquitin related modifier 1 [K12161]
* CTU2 (136295990): cytoplasmic tRNA 2-thiolation protein 2 [K14169]
* 136288236: molybdopterin synthase sulfur carrier subunit [K21232]
